Organism: Mannheimia varigena USDA-ARS-USMARC-1296. Proteins placed by automatic annotation (unreviewed entries).

Sub-pathway: L-homoserine from L-aspartate
Step 1 of 3: aspartate kinase (EC 2.7.2.4). Genes: X808_11510 (W0Q9W4)
  L-aspartate + ATP = 4-phospho-L-aspartate + ADP [RHEA:23776]
Step 1 of 3: aspartate kinase (EC 2.7.2.4); homoserine dehydrogenase (EC 1.1.1.3). Genes: X808_15770 (W0QCS3)
  L-aspartate + ATP = 4-phospho-L-aspartate + ADP [RHEA:23776]
  L-homoserine + NAD(+) = L-aspartate 4-semialdehyde + NADH + H(+) [RHEA:15757]
  L-homoserine + NADP(+) = L-aspartate 4-semialdehyde + NADPH + H(+) [RHEA:15761]
Step 2 of 3: aspartate-semialdehyde dehydrogenase (EC 1.2.1.11). Genes: asd (X808_13370, W0QAD6)
  L-aspartate 4-semialdehyde + phosphate + NADP(+) = 4-phospho-L-aspartate + NADPH + H(+) [RHEA:24284]

Sub-pathway: O-acetyl-L-homoserine from L-homoserine
Step 1 of 1: homoserine O-acetyltransferase (EC 2.3.1.31). Genes: metXA (X808_12340, W0QBU5)
  L-homoserine + acetyl-CoA = O-acetyl-L-homoserine + CoA [RHEA:13701]

Pathway: L-methionine biosynthesis via de novo pathway (amino-acid biosynthesis) in Mannheimia varigena USDA-ARS-USMARC-1296.
